Organism: Glycine max
Source: MapMan bin assignment (MapMan store resource 533)

Genes assigned to this bin (2):
- LOC100799724 (CRM-domain containing factor CFM2, chloroplastic)
- LOC100800252 (CRM-domain containing factor CFM2, chloroplastic)

MapMan bin: RNA processing > organelle machinery > pre-RNA splicing > plastidial RNA splicing > CFM-type splicing factor families > splicing factor (CFM2)
Identifier: 16.6.1.1.1.3
Parent bin: RNA processing > organelle machinery > pre-RNA splicing > plastidial RNA splicing > CFM-type splicing factor families
